Multi-process regulation > Programmed Cell Death (PCD) system > vacuole-mediated cell death > metacaspase-like regulator (MCP2)
Brachypodium distachyon, MapMan bin assignment (PLAZA 5.0)

Identifier: 27.2.4.3
Parent bin: Multi-process regulation > Programmed Cell Death (PCD) system > vacuole-mediated cell death

Genes assigned to this bin (4):
- LOC100829185 (metacaspase-9)
- LOC100831340 (metacaspase-5)
- LOC100836742 (metacaspase-4)
- LOC112271102 (metacaspase-6-like)
